WNT ligand biogenesis and trafficking

Organism: Rattus norvegicus
Source: Reactome R-RNO-3238698

Inferred computationally, by protein orthology, from the curated human pathway; names of forms and residue numbers follow that pathway's proteins.

Evidence (PubMed): 21554866, 22952392, 16678095, 23260141, 21725318, 16678096, 23256519, 17108000, 22796206, 21768372, 19837038, 22653731, 17141155, 22983114

Parent pathway: Signaling by WNT

Steps in order:

1. WNT ligands traffic to the Golgi
Inputs: palmitoleyl-N-glycosylated WNTs [endoplasmic reticulum lumen]
Outputs: palmitoleyl-N-glycosylated WNTs [Golgi lumen]
Activated by: TMED5 [endoplasmic reticulum membrane]
Where:
  palmitoleyl-N-glycosylated WNTs = any of N4GlycoAsn-PalmS WNT1, N4GlycoAsn-PalmS WNT3 homologue D3ZCR1, N4GlycoAsn-PalmS WNT4, N4GlycoAsn-PalmS WNT5A(36-380), N4GlycoAsn-PalmS WNT5B, N4GlycoAsn-PalmS WNT6, N4GlycoAsn-PalmS WNT7A, N4GlycoAsn-PalmS WNT2 homologue Q2IBD1, N4GlycoAsn-PalmS WNT2B(1-391), N4GlycoAsn-PalmS WNT8A, N4GlycoAsn-PalmS WNT8B, N4GlycoAsn-PalmS WNT9A, N4GlycoAsn-PalmS WNT9B, N4GlycoAsn-PalmS WNT10A, N4GlycoAsn-PalmS WNT10B, N4GlycoAsn-PalmS WNT11, N4GlycoAsn-PalmS WNT16
  N4GlycoAsn-PalmS WNT1: with N4-glycosyl-L-asparagine, O-palmitoleyl-L-serine at 224
  N4GlycoAsn-PalmS WNT3 homologue D3ZCR1: with N4-glycosyl-L-asparagine, O-palmitoleyl-L-serine at 212
  N4GlycoAsn-PalmS WNT4: with N4-glycosyl-L-asparagine, O-palmitoleyl-L-serine at 212
  N4GlycoAsn-PalmS WNT5A(36-380): with N4-glycosyl-L-asparagine, O-palmitoleyl-L-serine at 244
  N4GlycoAsn-PalmS WNT5B: with N4-glycosyl-L-asparagine, O-palmitoleyl-L-serine at 223
  N4GlycoAsn-PalmS WNT6: with N4-glycosyl-L-asparagine, O-palmitoleyl-L-serine at 228
  N4GlycoAsn-PalmS WNT7A: with N4-glycosyl-L-asparagine, O-palmitoleyl-L-serine at 206
  N4GlycoAsn-PalmS WNT2 homologue Q2IBD1: with N4-glycosyl-L-asparagine, O-palmitoleyl-L-serine at 212
  N4GlycoAsn-PalmS WNT2B(1-391): with N4-glycosyl-L-asparagine, O-palmitoleyl-L-serine at 243
  N4GlycoAsn-PalmS WNT8A: with N4-glycosyl-L-asparagine, O-palmitoleyl-L-serine at 186
  N4GlycoAsn-PalmS WNT8B: with N4-glycosyl-L-asparagine, O-palmitoleyl-L-serine at 186
  N4GlycoAsn-PalmS WNT9A: with N4-glycosyl-L-asparagine, O-palmitoleyl-L-serine at 221
  N4GlycoAsn-PalmS WNT9B: with N4-glycosyl-L-asparagine, O-palmitoleyl-L-serine at 216
  N4GlycoAsn-PalmS WNT10A: with N4-glycosyl-L-asparagine, O-palmitoleyl-L-serine at 268
  N4GlycoAsn-PalmS WNT10B: with N4-glycosyl-L-asparagine, O-palmitoleyl-L-serine at 253
  N4GlycoAsn-PalmS WNT11: with N4-glycosyl-L-asparagine, O-palmitoleyl-L-serine at 215
  N4GlycoAsn-PalmS WNT16: with N4-glycosyl-L-asparagine, O-palmitoleyl-L-serine at 227
Evidence (PubMed): 20533886, 19566487, 22094272, 21886182, 22094269, 11031247
Leads to: step 2

2. WLS binds WNT ligands in the Golgi
Inputs: palmitoleyl-N-glycosylated WNTs [Golgi lumen] + WLS [Golgi membrane]
Outputs: WLS:WNT [Golgi membrane]
Where:
  WLS:WNT = complex of palmitoleyl-N-glycosylated WNTs, WLS
Evidence (PubMed): 20826466, 16678096, 17108000, 16678095, 22108505
Leads to: step 3

3. WNT ligands traffic to the plasma membrane
Inputs: WLS:WNT [Golgi membrane]
Outputs: WLS:WNT [plasma membrane]
Evidence (PubMed): 16678096, 17108000, 16678095
Leads to: step 9, step 4

4. secretion of WNT ligands
Inputs: WLS:WNT [plasma membrane]
Outputs: WNTs [extracellular region] + WLS [plasma membrane]
Where:
  WNTs = any of N4GlycoAsn-PalmS WNT10A, N4GlycoAsn-PalmS WNT10B, N4GlycoAsn-PalmS WNT11, N4GlycoAsn-PalmS WNT16, N4GlycoAsn-PalmS WNT2 homologue Q2IBD1, N4GlycoAsn-PalmS WNT3 homologue D3ZCR1, N4GlycoAsn-PalmS WNT4, N4GlycoAsn-PalmS WNT5B, N4GlycoAsn-PalmS WNT6, N4GlycoAsn-PalmS WNT7A, N4GlycoAsn-PalmS WNT8A, N4GlycoAsn-PalmS WNT8B, N4GlycoAsn-PalmS WNT9A, N4GlycoAsn-PalmS WNT9B, N4GlycoAsn-PalmS WNT2B(1-391), N4GlycoAsn-PalmS WNT1, N4GlycoAsn-PalmS WNT5A(36-380)
Evidence (PubMed): 20826466, 16364628, 20477987
Leads to: step 5
Leads on, in another pathway, to: WNT5A binds FZD and ROR receptors (in WNT5A-dependent internalization of FZD2, FZD5 and ROR2); WNT5A binds FZD4 (in WNT5A-dependent internalization of FZD4); WNT5A binding to FZD promotes PRICKLE1 degradation (in Asymmetric localization of PCP proteins); Canonical WNT signaling through the atypical receptor RYK (in TCF dependent signaling in response to WNT)

5. WLS is endocytosed to the early endosome
Inputs: WLS [plasma membrane]
Outputs: WLS [early endosome membrane]
Evidence (PubMed): 22027831, 18160348, 18193032, 18160347
Leads to: step 6

6. Retromer associates with WLS
Inputs: VPS35:VPS29:VPS26 [cytosol] + WLS [early endosome membrane] + SNX3 [cytosol]
Outputs: WLS:retromer [early endosome membrane]
Where:
  VPS35:VPS29:VPS26 = complex of VPS35, VPS29, VPS26A
  WLS:retromer = complex of VPS35:VPS29:VPS26, WLS, SNX3
Evidence (PubMed): 21725319, 11231171, 18160348, 21725318, 18193032, 16645052, 18193037, 23148298, 22041890, 11433298
Leads to: step 7

7. Retromer recycles WLS to the Golgi
Inputs: WLS:retromer [early endosome membrane]
Outputs: WLS:retromer [Golgi membrane]
Evidence (PubMed): 21725318, 22952392
Leads to: step 8

8. WLS dissociates from retromer
Inputs: WLS:retromer [Golgi membrane]
Outputs: VPS35:VPS29:VPS26 [cytosol] + SNX3 [cytosol] + WLS [Golgi membrane]
Evidence (PubMed): 21725318, 22952392

9. WLS:WNT complex is internalized for maturation into exosomes
Inputs: WLS:WNT [plasma membrane]
Outputs: WLS:WNT [multivesicular body, internal vesicle]
Evidence (PubMed): 23260141, 19837038, 22983114, 19442504
Leads to: step 10

10. WNTs are secreted in exosomes
Inputs: WLS:WNT [multivesicular body, internal vesicle]
Outputs: WLS:WNT [extracellular exosome]
Evidence (PubMed): 19837038, 22983114

Genes (23): D3ZCR1, Q2IBD1, Snx3, Tmed5, Vps26a, Vps29, Vps35, Wls, Wnt1, Wnt10a, Wnt10b, Wnt11, Wnt16, Wnt2b, Wnt4, Wnt5a, Wnt5b, Wnt6, Wnt7a, Wnt8a, Wnt8b, Wnt9a, Wnt9b